N-acetylmuramate degradation in Priestia aryabhattai

Class: Amino-sugar metabolism. Proteins placed by automatic annotation (unreviewed entries).

Member: N-acetylmuramic acid 6-phosphate etherase (EC 4.2.1.126). Genes: murQ (HNP21_006213, A0A7W3NHB7), murQ (HNP21_002379, A0A7W3REX0)
  N-acetyl-D-muramate 6-phosphate + H2O = N-acetyl-D-glucosamine 6-phosphate + (R)-lactate [RHEA:26410]
